Heme synthesis in Selenomonas bovis DSM 23594
Subsystem of AGORA2 Selenomonas bovis DSM 23594, a genome-scale metabolic model of Selenomonas bovis DSM 23594, version 2.01. It holds 5 reactions and 6 genes.

1. Coproporphyrinogen Oxidase (O2 Required) (CPPPGO), EC 1.3.3.3
   Coproporphyrinogen III + 2 proton + O2 -> 2 Carbon dioxide + 2 Water + Protoporphyrinogen IX  (cytosol)
   Genes: F599_RS0109760

2. glutamate-1-semialdehyde aminotransferase (G1SAT), EC 5.4.3.8
   L-Glutamate 1-semialdehyde <-> 5-Amino-4-oxopentanoate  (cytosol)
   Genes: F599_RS0112585 or F599_RS0107970

3. Porphobilinogen Synthase (PPBNGS), EC 4.2.1.24
   2 5-Amino-4-oxopentanoate -> 2 Water + proton + Porphobilinogen  (cytosol)
   Genes: F599_RS0107980

4. Hydroxymethylbilane Synthase (HMBS), EC 2.5.1.61, 4.3.1.8
   Water + 4 Porphobilinogen -> Hydroxymethylbilane + 4 Ammonium  (cytosol)
   Genes: F599_RS0107990

5. Uroporphyrinogen-Iii Synthase (UPP3S), EC 4.2.1.75
   Hydroxymethylbilane -> Water + Uroporphyrinogen III  (cytosol)
   Genes: F599_RS0107985